Organism: Xenopus tropicalis

Inferred computationally, by protein orthology, from the curated human pathway; names of forms and residue numbers follow that pathway's proteins.

Steps in order:

Step 1. Activated FGFR1 binds PLCG1
Reaction: PLCG1 + Activated FGFR1 + PIP3 => activated FGFR1:PLCG1
Takes place in: plasma membrane
Where:
  Activated FGFR1 = any of Activated FGFR1b homodimer, Activated FGFR1c homodimer, Activated FGFR1c bound to FGF23:Klotho
  Activated FGFR1b homodimer = complex of p-8Y-FGFR1b dimer, 2 FGFR1b-binding FGFs, HS
  p-8Y-FGFR1b dimer = complex of 2 p-8Y-FGFR1b (fgfr1)
  p-8Y-FGFR1b (fgfr1): with O4'-phospho-L-tyrosine at 463, O4'-phospho-L-tyrosine at 583, O4'-phospho-L-tyrosine at 585, O4'-phospho-L-tyrosine at 653, O4'-phospho-L-tyrosine at 654, O4'-phospho-L-tyrosine at 730, O4'-phospho-L-tyrosine at 766, O4'-phospho-L-tyrosine at 776
  FGFR1b-binding FGFs = any of FGF1, FGF2(143-288), FGF3, FGF10, FGF22
  HS = heparan sulfate
  Activated FGFR1c homodimer = complex of 2 p-8Y-FGFR1c (fgfr1), HS, 2 FGFR1c-binding FGFs
  p-8Y-FGFR1c (fgfr1): with O4'-phospho-L-tyrosine at 463, O4'-phospho-L-tyrosine at 583, O4'-phospho-L-tyrosine at 585, O4'-phospho-L-tyrosine at 653, O4'-phospho-L-tyrosine at 654, O4'-phospho-L-tyrosine at 730, O4'-phospho-L-tyrosine at 766, O4'-phospho-L-tyrosine at 776
  FGFR1c-binding FGFs = any of FGF1, FGF2(143-288), FGF4, FGF5-1, FGF6, FGF8-1, FGF9, fgf23.2 {O-(N-acetylamino)galactosyl-L-threonine at 178}
  Activated FGFR1c bound to FGF23:Klotho = complex of 2 Klotho bound to FGF23, 2 p-8Y-FGFR1c (fgfr1), HS
  Klotho bound to FGF23 = complex of fgf23.2, Klotho homodimer
  Klotho homodimer = complex of 2 Klotho
  Klotho = any of Membrane-bound Klotho homodimer, Secreted Klotho homodimer
  Membrane-bound Klotho homodimer = complex of 2 KL-1
  Secreted Klotho homodimer = complex of 2 KL-2
  PIP3 = 1-phosphatidyl-1D-myo-inositol 3,4,5-trisphosphate(7-)
  activated FGFR1:PLCG1 = complex of PLCG1, Activated FGFR1, PIP3
PMID: 10652257, 9430633, 16844695, 1656221
Follows, from another pathway: Autocatalytic phosphorylation of FGFR1b; Autocatalytic phosphorylation of FGFR1c; Autocatalytic phosphorylation of Klotho-bound FGFR1c
Next: step 2

Step 2. Activated FGFR1 phosphorylates PLCG1
Reaction: 4 ATP [cytosol] + activated FGFR1:PLCG1 [plasma membrane] => 4 ADP [cytosol] + activated FGFR1:p-4Y-PLCG1 [plasma membrane]
Catalyst: activated FGFR1:PLCG1 [plasma membrane], protein tyrosine kinase activity (EC 2.7.10.2)
Where:
  activated FGFR1:p-4Y-PLCG1 = complex of phospho-plcg1 {O4'-phospho-L-tyrosine at 472, O4'-phospho-L-tyrosine at 771, O4'-phospho-L-tyrosine at 783, O4'-phospho-L-tyrosine at 1253}, Activated FGFR1
PMID: 10579907
Next: step 3

Step 3. p-4Y-PLCG1 dissociates from activated FGFR1
Reaction: activated FGFR1:p-4Y-PLCG1 => phospho-plcg1 {O4'-phospho-L-tyrosine at 472, O4'-phospho-L-tyrosine at 771, O4'-phospho-L-tyrosine at 783, O4'-phospho-L-tyrosine at 1253} + Activated FGFR1
Takes place in: plasma membrane
PMID: 10579907

Members (14): fgf1, fgf10, fgf2, fgf22, fgf23.2, fgf3, fgf4, fgf5, fgf6, fgf8, fgf9, fgfr1, kl, plcg1

Name of the pathway: Phospholipase C-mediated cascade: FGFR1
Reactome R-XTR-5654219

Part of: Downstream signaling of activated FGFR1

PMID: 10579907, 15863030, 1656221